One subsystem of 16bestgem Saccharina japonica, a genome-scale metabolic model of Saccharina japonica: 4 reactions and 37 genes.

- H+ + 2,3,5,6-tetrachlorohydroquinone + glutathione → 2,3,5-trichloro-6-(glutathion-S-yl)-hydroquinone + chloride in the cytosol. RXN-18405, encoded by (SJ10247) or (SJ21512) or (SJ21059) or (SJ16876) or (SJ22284) or (SJ22286) or (SJ16878) or (SJ22289) or (SJ16883) or (SJ06204) or (SJ22288) or (SJ06139) or (SJ14641) or (SJ03114) or (SJ20157) or (SJ16880) or (SJ21204) or (SJ08182) or (SJ02440) or (SJ21926) or (SJ16882) or (SJ21179) or (SJ16356) or (SJ02437) or (SJ11296) or (SJ12557) or (SJ22287) or (SJ14909) or (SJ16877) or (SJ02442) or (SJ16879) or (SJ12876) or (SJ20094) or (SJ02439) or (SJ16191) or (SJ22285) or (SJ14328).
- 2,3,5-trichloro-6-(glutathion-S-yl)-hydroquinone + glutathione → 2,3,6-trichlorohydroquinone + glutathione disulfide + H+ in the cytosol. RXN-18406, encoded by (SJ21512) or (SJ16356) or (SJ21512 and SJ21926).
- 2,3,6-trichlorohydroquinone + glutathione → 2,6-dichloro-3-(glutathion-S-yl)-hydroquinone + chloride in the cytosol. RXN-18407, encoded by (SJ10247) or (SJ21512) or (SJ22286) or (SJ16876) or (SJ22284) or (SJ21059) or (SJ16878) or (SJ22289) or (SJ16883) or (SJ06204) or (SJ22288) or (SJ06139) or (SJ14641) or (SJ03114) or (SJ20157) or (SJ16880) or (SJ08182) or (SJ21204) or (SJ02440) or (SJ21926) or (SJ16882) or (SJ21179) or (SJ16356) or (SJ02437) or (SJ11296) or (SJ12557) or (SJ22287) or (SJ14909) or (SJ16877) or (SJ02442) or (SJ16879) or (SJ12876) or (SJ20094) or (SJ02439) or (SJ16191) or (SJ22285) or (SJ14328).
- 2,6-dichloro-3-(glutathion-S-yl)-hydroquinone + glutathione → H+ + 2,6-dichlorohydroquinone + glutathione disulfide in the cytosol. RXN-18403, encoded by (SJ21512) or (SJ16356) or (SJ21512 and SJ21926).

Genes: SJ21512, SJ16356, SJ21926, SJ10247, SJ21059, SJ16876, SJ22284, SJ22286, SJ16878, SJ22289, SJ16883, SJ06204, SJ22288, SJ06139, SJ14641, SJ03114, SJ20157, SJ16880, SJ21204, SJ08182, SJ02440, SJ16882, SJ21179, SJ02437, SJ11296, SJ12557, SJ22287, SJ14909, SJ16877, SJ02442, SJ16879, SJ12876, SJ20094, SJ02439, SJ16191, SJ22285, SJ14328

Subsystem: pentachlorophenol degradation